Hexa
Organism: Mus musculus (translated from human by orthology)
Evidence: text mining, prediction, high-throughput screens or automatic expansion of pathway diagrams; not curated as such by hand
Identifier: P29416
Protein name: Beta-hexosaminidase subunit alpha

Text-mined or predicted regulation:
- Hif1a (Hypoxia-inducible factor 1-alpha) regulates transcription of Hexa [HTRIdb, PAZAR, DoRothEA confidence D; PMID 19828020]
- Transcription factors without a cited paper, each regulates transcription of Hexa: Atf3, Nfe2, Nr3c1, Pax5, Usf1, Usf2 [ENCODE-proximal]; Cebpa, Ctcf, E2f1, E2f4, Egr1, Ets1, Foxa1, Gata3, Hnf4a, Runx1, Spi1, Stat1, Tfap2c [PAZAR, DoRothEA confidence D]; Fos [ENCODE-proximal, PAZAR, DoRothEA confidence D]; Lef1, Nr4a1 [ReMap, DoRothEA confidence D]; Mitf [HOCOMOCO, JASPAR, PAZAR, DoRothEA confidence C]